Organism: Elaeis guineensis
Source: MapMan bin assignment (PLAZA 5.0)

Component VPS20 (2):
p5.00_sc00045_p0194, p5.00_sc00036_p0222

Component VPS32/SNF7 (5):
p5.00_sc00003_p0365, p5.00_sc00015_p0085, p5.00_sc00019_p0016, p5.00_sc00068_p0029, p5.00_sc00092_p0042

Component VPS2/CHMP2 (7):
p5.00_sc00356_p0009 p5.00_sc00079_p0013 p5.00_sc00003_p0052 p5.00_sc00208_p0006 p5.00_sc00355_p0004 p5.00_sc00069_p0090 p5.00_sc00099_p0063

Component VPS24 (1):
p5.00_sc00097_p0034

Associated component VPS46/CHMP1 (3):
p5.00_sc00349_p0007, p5.00_sc00005_p0004, p5.00_sc00080_p0070

Associated component VPS60 (1):
p5.00_sc00057_p0075

Associated component FREE1 (2):
p5.00_sc00013_p0189, p5.00_sc00014_p0090

MapMan bin: Vesicle trafficking > endocytic trafficking > ESCRT-mediated sorting > ESCRT-III complex
Identifier: 22.4.1.3
Parent bin: Vesicle trafficking > endocytic trafficking > ESCRT-mediated sorting
Child terms with annotated genes: Vesicle trafficking > endocytic trafficking > ESCRT-mediated sorting > ESCRT-III complex > component VPS20 (2); Vesicle trafficking > endocytic trafficking > ESCRT-mediated sorting > ESCRT-III complex > component VPS32/SNF7 (5); Vesicle trafficking > endocytic trafficking > ESCRT-mediated sorting > ESCRT-III complex > component VPS2/CHMP2 (7); Vesicle trafficking > endocytic trafficking > ESCRT-mediated sorting > ESCRT-III complex > component VPS24 (1); Vesicle trafficking > endocytic trafficking > ESCRT-mediated sorting > ESCRT-III complex > associated component VPS46/CHMP1 (3); Vesicle trafficking > endocytic trafficking > ESCRT-mediated sorting > ESCRT-III complex > associated component VPS60 (1); Vesicle trafficking > endocytic trafficking > ESCRT-mediated sorting > ESCRT-III complex > associated component FREE1 (2)
